Selenocysteinyl-tRNA(Sec) biosynthesis in Bifidobacterium margollesii

Class: Aminoacyl-tRNA biosynthesis. Proteins placed by automatic annotation (unreviewed entries).

Sub-pathway: L-seryl-tRNA(Sec) from L-serine and tRNA(Sec)
Step 1 of 1: serine--tRNA ligase (EC 6.1.1.11). Genes: serS (Uis1B_1420, A0A2N5J915)
  tRNA(Ser) + L-serine + ATP = L-seryl-tRNA(Ser) + AMP + diphosphate + H(+) [RHEA:12292]
  tRNA(Sec) + L-serine + ATP = L-seryl-tRNA(Sec) + AMP + diphosphate + H(+) [RHEA:42580]
